Organism: Deferribacter desulfuricans SSM1. Proteins placed by automatic annotation (unreviewed entries).

Member: aconitate hydratase (EC 4.2.1.3); 2-methylisocitrate dehydratase (EC 4.2.1.99). Genes: DEFDS_0917 (D3PCR6)
  citrate = D-threo-isocitrate [RHEA:10336]
  (2S,3R)-3-hydroxybutane-1,2,3-tricarboxylate = 2-methyl-cis-aconitate + H2O [RHEA:17941]

Pathway: propanoate degradation (organic acid metabolism) in Deferribacter desulfuricans SSM1.
